Organism: Vigna angularis
Source: PlantRegMap (part 1 of 3)
Method: promoter scan with the factor's binding motif, no further support

Genes with the motif in their promoter (5178):
Vang11g15450, Vang0032ss01110, Vang0109s00390, Vang0022ss00190, Vang09g05870, Vang11g18410, Vang0293s00100, Vang10g00170, Vang08g00940, Vang0613s00090, Vang04g05140, Vang09g03380, Vang09g00060, Vang06g25380, Vang0216s00170, Vang0057ss00350, Vang01g17580, Vang02g07230, Vang11g07200, Vang11g15940, Vang06g20130, Vang02g05830, Vang05g00720, Vang10g02430, Vang0082s00070,
Vang06g01540, Vang06g17410, Vang0134s00360, Vang0076s00260, Vang09g05650, Vang11g13860, Vang0203s00190, Vang0039ss00760, Vang0454s00070, Vang0010ss01140, Vang06g03040, Vang02g12720, Vang02g07190, Vang0033ss01430, Vang0387s00140, Vang0273s00180, Vang01g07910, Vang03g05580, Vang10g03140, Vang04g11910, Vang0332s00040, Vang0823s00050, Vang0159s00490, Vang0255s00080, Vang03g15020,
Vang06g25890, Vang01g17170, Vang03g09130, Vang0052ss00370, Vang0063ss00080, Vang0010ss03220, Vang02g02700, Vang0197s00160, Vang0313s00010, Vang11g06990, Vang0174s00200, Vang01g18660, Vang05g09420, Vang03g05290, Vang01g10210, Vang06g07310, Vang0071ss00660, Vang06g13390, Vang0109s00190, Vang0889s00030, Vang0995s00020, Vang0236s00060, Vang06g12060, Vang06g02270, Vang0260s00260,
Vang03g04940, Vang0620s00030, Vang06g03270, Vang0045ss00440, Vang0674s00020, Vang02g13640, Vang0045ss00140, Vang01g19210, Vang03g03190, Vang0066ss00070, Vang02g10570, Vang04g07370, Vang11g17600, Vang0156s00110, Vang11g10220, Vang06g02810, Vang0190s00240, Vang02g08590, Vang0071ss00680, Vang0069ss00570, Vang04g02360, Vang0229s00350, Vang09g02680, Vang0376s00030, Vang0069ss01000,
Vang02g15380, Vang0172s00240, Vang01g10510, Vang06g04020, Vang01g17400, Vang04g13730, Vang09g06630, Vang0069ss00460, Vang01g13020, Vang05g03640, Vang0029ss00290, Vang03g13350, Vang0411s00060, Vang0349s00030, Vang06g10110, Vang01g00010, Vang0648s00050, Vang0203s00160, Vang0057ss00990, Vang0613s00100, Vang06g02390, Vang04g03060, Vang0364s00010, Vang0441s00090, Vang09g02280,
Vang03g12080, Vang11g16360, Vang0459s00140, Vang0064ss00650, Vang06g19260, Vang06g05420, Vang0038s00080, Vang03g06400, Vang02g15780, Vang04g07890, Vang0349s00230, Vang0182s00300, Vang03g04880, Vang0066ss00050, Vang0337s00220, Vang04g06310, Vang0090s00080, Vang11g18450, Vang01g07750, Vang03g17840, Vang03g13630, Vang10g06450, Vang0002ss01020, Vang04g07260, Vang0857s00010,
Vang06g11280, Vang0021ss00190, Vang10g00390, Vang11g05420, Vang01g00810, Vang06g22780, Vang03g09800, Vang01g12940, Vang0022ss02630, Vang0179s00250, Vang0002ss01580, Vang0319s00110, Vang0017s00470, Vang06g18250, Vang06g10450, Vang0190s00260, Vang09g00550, Vang03g16860, Vang11g05530, Vang11g01100, Vang06g02900, Vang0070s00070, Vang0156s00550, Vang10g06480, Vang04g09840,
Vang02g13820, Vang0039ss00280, Vang0013ss00830, Vang0070s00250, Vang0470s00110, Vang0364s00130, Vang0771s00090, Vang0027ss00930, Vang04g10700, Vang08g04310, Vang02g11720, Vang11g08750, Vang03g04430, Vang0045ss01320, Vang0206s00310, Vang01g08450, Vang04g10670, Vang02g05980, Vang06g00660, Vang11g07250, Vang0021ss01690, Vang06g18140, Vang0033ss00430, Vang0228s00030, Vang10g01790,
Vang0109s00360, Vang0752s00050, Vang01g07470, Vang0643s00030, Vang07g07960, Vang0159s00560, Vang01g08240, Vang01g15070, Vang02g03240, Vang04g07500, Vang0323s00080, Vang06g06820, Vang01g13840, Vang06g14340, Vang0771s00020, Vang01g11780, Vang01g00080, Vang0337s00110, Vang0143s00300, Vang10g06440, Vang10g01180, Vang09g05080, Vang0286s00100, Vang09g08430, Vang01g07130,
Vang0065s00550, Vang05g08150, Vang03g00040, Vang04g07420, Vang0013ss00700, Vang06g23740, Vang07g00680, Vang06g06230, Vang0788s00010, Vang0017s01150, Vang0236s00350, Vang09g06970, Vang0041s00540, Vang0016ss00120, Vang06g03980, Vang0374s00090, Vang0733s00080, Vang10g03200, Vang06g09350, Vang05g09480, Vang0109s00050, Vang03g00180, Vang0370s00020, Vang03g13880, Vang11g11910,
Vang11g01280, Vang0254s00100, Vang0004ss00590, Vang11g10630, Vang01g18380, Vang0032ss00210, Vang09g03280, Vang0027ss00830, Vang1603s00010, Vang09g00150, Vang06g10200, Vang01g04170, Vang11g11940, Vang04g02640, Vang0179s00060, Vang0156s00490, Vang09g02970, Vang0229s00390, Vang0221s00310, Vang03g05670, Vang04g13140, Vang04g11330, Vang04g08020, Vang04g16620, Vang01g07690,
Vang06g22720, Vang07g04360, Vang04g05840, Vang11g03260, Vang03g09400, Vang0087s00180, Vang02g10760, Vang04g15850, Vang03g15250, Vang06g20440, Vang09g09190, Vang07g04040, Vang01g02480, Vang0013ss01180, Vang0872s00010, Vang06g10060, Vang03g18230, Vang0065s00260, Vang0999s00010, Vang02g13310, Vang01g05840, Vang0143s00020, Vang06g22210, Vang0030ss00210, Vang06g02300,
Vang0576s00020, Vang03g16990, Vang0134s00050, Vang03g05400, Vang03g18240, Vang11g02050, Vang0531s00060, Vang07g06070, Vang11g02720, Vang01g00830, Vang0273s00260, Vang11g07470, Vang01g12080, Vang05g10050, Vang08g05940, Vang01g18630, Vang03g09680, Vang0022ss00230, Vang11g13510, Vang0810s00010, Vang05g03460, Vang0033ss00460, Vang06g10320, Vang09g02980, Vang06g06130,
Vang01g07380, Vang04g09240, Vang06g16660, Vang0376s00170, Vang03g07070, Vang0010ss03080, Vang0010ss03250, Vang05g05940, Vang11g07070, Vang0033ss00770, Vang0620s00010, Vang0149s00120, Vang08g00110, Vang03g09220, Vang03g11250, Vang11g18320, Vang06g19700, Vang1064s00010, Vang0021ss00810, Vang0033ss01220, Vang03g07010, Vang11g05110, Vang04g14500, Vang04g11890, Vang06g05490,
Vang0065s00580, Vang04g04580, Vang06g20030, Vang09g03600, Vang0439s00040, Vang11g16350, Vang0027ss00790, Vang0033ss00310, Vang0045ss01010, Vang02g14290, Vang0069ss01120, Vang03g16260, Vang03g15500, Vang0471s00200, Vang06g05240, Vang09g06190, Vang0057ss02390, Vang01g00760, Vang04g08310, Vang06g09180, Vang0295s00150, Vang11g17250, Vang02g05230, Vang03g16490, Vang03g01330,
Vang11g06530, Vang07g03690, Vang06g01240, Vang0045ss00640, Vang06g12310, Vang11g00630, Vang0057ss00510, Vang11g00580, Vang11g01260, Vang0017s00500, Vang11g09240, Vang0005s00160, Vang01g08170, Vang04g05920, Vang0090s00360, Vang0057ss00530, Vang02g11680, Vang03g04800, Vang06g23920, Vang11g14890, Vang0041s00030, Vang0143s00130, Vang05g00140, Vang0291s00100, Vang0535s00150,
Vang10g01640, Vang01g16980, Vang0027ss00290, Vang08g00040, Vang0897s00040, Vang0065s00530, Vang09g08800, Vang0441s00130, Vang04g09820, Vang0051s00650, Vang05g03230, Vang01g10730, Vang0340s00070, Vang02g08040, Vang01g18370, Vang01g18170, Vang0182s00220, Vang04g07850, Vang09g03650, Vang06g15640, Vang0623s00060, Vang11g17050, Vang11g12700, Vang11g13040, Vang11g08740,
Vang06g05480, Vang02g12610, Vang1636s00010, Vang06g20470, Vang07g02290, Vang03g07680, Vang11g07550, Vang0039ss01190, Vang06g18610, Vang01g17500, Vang0260s00200, Vang08g02380, Vang11g08450, Vang06g19780, Vang11g12210, Vang06g06070, Vang0489s00080, Vang11g16450, Vang0045ss00970, Vang0156s00320, Vang0627s00070, Vang03g01550, Vang03g11220, Vang06g03560, Vang06g23720,
Vang06g07120, Vang03g04850, Vang0030ss00150, Vang0021ss02550, Vang0738s00060, Vang03g01420, Vang06g11350, Vang08g02670, Vang08g06320, Vang11g11310, Vang06g16730, Vang0238s00230, Vang0352s00060, Vang0027ss00100, Vang09g06980, Vang04g00650, Vang0173s00240, Vang0471s00190, Vang09g08830, Vang0021ss02130, Vang06g19810, Vang01g13860, Vang09g00700, Vang0171s00090, Vang0376s00180,
Vang0558s00020, Vang03g05730, Vang0076s00340, Vang0214s00110, Vang08g02190, Vang01g04370, Vang03g11650, Vang11g10940, Vang0941s00010, Vang0026ss00390, Vang01g11390, Vang08g06550, Vang01g04300, Vang11g06760, Vang0021ss00840, Vang0352s00100, Vang02g14770, Vang06g20990, Vang0548s00020, Vang0045ss00180, Vang11g13920, Vang0010ss00570, Vang0039ss01450, Vang06g07470, Vang0295s00030,
Vang0174s00450, Vang0039ss00640, Vang01g00090, Vang07g08230, Vang07g03110, Vang02g06560, Vang0084s00070, Vang07g00860, Vang0022ss00040, Vang0033ss01530, Vang04g04660, Vang07g05470, Vang10g02800, Vang06g22110, Vang05g00460, Vang10g06070, Vang05g07430, Vang10g07260, Vang0411s00040, Vang06g19880, Vang0051s00060, Vang0173s00080, Vang01g13720, Vang05g09750, Vang0051s00250,
Vang11g13400, Vang0304s00220, Vang04g05870, Vang0057ss01120, Vang09g06700, Vang0069ss01410, Vang03g09070, Vang0033ss01070, Vang01g02350, Vang09g01150, Vang0206s00090, Vang04g05390, Vang08g03400, Vang02g03370, Vang0228s00320, Vang08g02140, Vang0017s00640, Vang0184s00280, Vang06g08840, Vang07g01020, Vang04g11850, Vang0004ss00610, Vang0090s00030, Vang0438s00030, Vang06g11110,
Vang0109s00570, Vang1943s00010, Vang11g01320, Vang0002ss02040, Vang08g01050, Vang0051s00470, Vang0041s00100, Vang06g24160, Vang11g09260, Vang02g11550, Vang03g06590, Vang0002ss01460, Vang01g00710, Vang0973s00010, Vang0256s00180, Vang06g08950, Vang0595s00070, Vang0190s00090, Vang10g01880, Vang0057ss00960, Vang07g01720, Vang07g03020, Vang0196s00060, Vang0011ss00240, Vang0767s00010,
Vang0045ss01130, Vang05g09370, Vang02g09080, Vang0548s00030, Vang0609s00050, Vang04g06300, Vang0308s00190, Vang07g04220, Vang07g08550, Vang0017s00870, Vang0017s00130, Vang0939s00010, Vang05g03840, Vang03g04390, Vang06g01400, Vang01g15480, Vang04g00110, Vang05g08800, Vang0032ss02070, Vang01g02110, Vang0057ss01220, Vang02g15340, Vang10g02570, Vang06g22790, Vang03g02980,
Vang03g18350, Vang06g11780, Vang0063ss00640, Vang01g18670, Vang06g00860, Vang06g15540, Vang0041s00260, Vang06g16340, Vang09g01230, Vang05g07500, Vang08g01000, Vang10g01080, Vang03g17570, Vang03g13620, Vang0345s00080, Vang01g18310, Vang04g05520, Vang10g02140, Vang0176s00130, Vang0164s00160, Vang06g21090, Vang10g07150, Vang0027ss00050, Vang02g03840, Vang03g13670,
Vang03g07650, Vang09g07690, Vang05g06390, Vang0016ss00070, Vang06g13670, Vang0103s00410, Vang11g13330, Vang07g06200, Vang09g00230, Vang06g06360, Vang05g10620, Vang04g11800, Vang0027ss00400, Vang06g21910, Vang0057ss01920, Vang0184s00150, Vang03g00450, Vang0374s00110, Vang03g04160, Vang0788s00070, Vang04g01060, Vang0010ss01270, Vang0182s00480, Vang02g10720, Vang0010ss01320,
Vang03g14210, Vang0010ss03190, Vang0496s00030, Vang04g06680, Vang0032ss00710, Vang0255s00140, Vang08g01400, Vang01g04380, Vang07g03490, Vang08g00600, Vang0595s00050, Vang0789s00070, Vang08g04690, Vang04g17020, Vang04g17950, Vang02g00950, Vang06g06860, Vang0697s00070, Vang04g09550, Vang10g04010, Vang04g08280, Vang0069ss01250, Vang03g14110, Vang06g07610, Vang0005s01790,
Vang06g19060, Vang0021ss02830, Vang02g06170, Vang0351s00040, Vang0361s00060, Vang02g08260, Vang0463s00040, Vang02g04470, Vang0149s00230, Vang03g17000, Vang0121s00760, Vang05g07630, Vang04g11350, Vang0004ss00800, Vang0134s00400, Vang01g00390, Vang07g03150, Vang0361s00210, Vang0032ss00670, Vang0112s00180, Vang08g02550, Vang11g09660, Vang11g06350, Vang03g07240, Vang1044s00010,
Vang09g03400, Vang04g04530, Vang1841s00010, Vang0216s00300, Vang0182s00440, Vang0182s00730, Vang01g07840, Vang11g16930, Vang02g10070, Vang02g03550, Vang0162s00240, Vang07g00240, Vang0070s00020, Vang06g03110, Vang1577s00010, Vang0541s00010, Vang06g20720, Vang04g08950, Vang02g03260, Vang0771s00060, Vang0228s00130, Vang0057s00380, Vang09g05130, Vang04g13960, Vang0149s00300,
Vang04g06610, Vang07g07940, Vang0182s00530, Vang02g12820, Vang0567s00030, Vang01g14570, Vang01g05410, Vang07g05840, Vang02g07480, Vang0126s00020, Vang1575s00010, Vang10g03380, Vang03g04290, Vang07g00440, Vang02g02410, Vang0408s00100, Vang02g02820, Vang03g03940, Vang09g04590, Vang09g07710, Vang06g15550, Vang02g04660, Vang02g07350, Vang03g05830, Vang0182s00360,
Vang0010ss01050, Vang06g13010, Vang06g15950, Vang01g09710, Vang03g07140, Vang06g12050, Vang01g15200, Vang06g25810, Vang0164s00270, Vang0471s00020, Vang11g02660, Vang06g10580, Vang05g02430, Vang0069ss00220, Vang06g19080, Vang02g14630, Vang11g04020, Vang04g14930, Vang11g08710, Vang01g18700, Vang0605s00060, Vang08g01120, Vang0032ss01860, Vang07g06850, Vang0149s00330,
Vang10g05090, Vang0062ss00300, Vang11g05150, Vang11g13420, Vang05g00230, Vang01g06220, Vang0057s00030, Vang06g16200, Vang11g05520, Vang02g05110, Vang11g14290, Vang0039ss01650, Vang02g14540, Vang04g02900, Vang0032ss02570, Vang06g01500, Vang11g01880, Vang0076s00010, Vang0064ss00330, Vang0471s00010, Vang0064ss00710, Vang0027ss00300, Vang0110s00300, Vang06g16500, Vang07g05410,
Vang10g04740, Vang03g09100, Vang05g00180, Vang11g09650, Vang11g14140, Vang11g18920, Vang0522s00080, Vang0041s00080, Vang09g06570, Vang02g08900, Vang0291s00110, Vang10g00300, Vang06g14670, Vang0109s00080, Vang0121s00320, Vang06g08420, Vang0109s00110, Vang03g01800, Vang0038s00610, Vang01g07060, Vang02g13990, Vang0057ss01820, Vang06g11060, Vang02g00730, Vang0567s00070,
Vang0595s00080, Vang0143s00150, Vang06g02940, Vang11g13910, Vang06g11140, Vang06g17390, Vang0032ss01440, Vang0203s00070, Vang0065s00050, Vang06g06750, Vang0002ss01320, Vang0016ss00190, Vang0217s00120, Vang06g07160, Vang11g02170, Vang10g04630, Vang0148s00180, Vang0033ss01340, Vang0010ss00100, Vang10g02180, Vang03g02540, Vang04g16780, Vang04g04780, Vang03g16350, Vang03g14880,
Vang0263s00080, Vang0505s00120, Vang06g25090, Vang01g18600, Vang01g02070, Vang01g06560, Vang0221s00040, Vang01g02440, Vang0351s00140, Vang0319s00040, Vang0069ss01060, Vang0022ss02550, Vang01g13980, Vang01g03780, Vang04g05820, Vang07g03200, Vang04g12270, Vang06g04650, Vang0869s00030, Vang09g07070, Vang0087s00490, Vang10g03860, Vang06g18170, Vang0300s00050, Vang0489s00030,
Vang06g11290, Vang0308s00260, Vang0057ss00920, Vang04g17870, Vang06g09060, Vang0337s00020, Vang02g06080, Vang0885s00010, Vang11g01730, Vang11g14770, Vang03g06900, Vang06g04090, Vang05g10480, Vang10g06280, Vang0162s00060, Vang0022ss03460, Vang0685s00030, Vang0599s00060, Vang04g11710, Vang07g05760, Vang0021ss01990, Vang0229s00270, Vang0021ss02760, Vang08g05830, Vang08g04670,
Vang06g09380, Vang0172s00570, Vang06g17280, Vang06g20370, Vang03g13450, Vang05g00400, Vang0002ss01260, Vang03g09280, Vang07g00990, Vang05g02180, Vang11g03370, Vang0069ss00410, Vang0053ss00170, Vang01g04740, Vang02g06870, Vang03g12810, Vang04g15820, Vang11g09670, Vang06g04580, Vang04g00480, Vang0013ss00170, Vang0013ss00730, Vang04g07270, Vang0033ss00580, Vang03g15730,
Vang0954s00020, Vang01g16830, Vang0357s00060, Vang11g05020, Vang03g09940, Vang0058ss00890, Vang06g16840, Vang0004ss00790, Vang0346s00130, Vang0262s00130, Vang02g12590, Vang1160s00010, Vang0041s00400, Vang0004ss01140, Vang02g07300, Vang02g07570, Vang0137s00220, Vang01g11080, Vang10g00330, Vang09g05320, Vang0021ss02350, Vang0039ss00360, Vang06g00410, Vang0032ss00390, Vang0706s00100,
Vang04g12820, Vang0017s00530, Vang0021ss02800, Vang0250s00200, Vang0005s00660, Vang11g11680, Vang0087s00300, Vang0110s00090, Vang0159s00510, Vang0183s00070, Vang02g12130, Vang0535s00080, Vang01g09390, Vang0076s00560, Vang06g08260, Vang1044s00020, Vang0857s00060, Vang09g07300, Vang0216s00350, Vang0070s00380, Vang06g11520, Vang06g06790, Vang08g05360, Vang0004ss01100, Vang0990s00050,
Vang06g15340, Vang01g06470, Vang1271s00010, Vang0039ss01490, Vang03g04380, Vang0145s00350, Vang0022ss03830, Vang11g02250, Vang01g13150, Vang11g17290, Vang0205s00150, Vang03g08430, Vang07g07570, Vang06g13760, Vang0010ss03230, Vang06g10830, Vang01g10680, Vang0022ss02640, Vang07g07050, Vang08g02790, Vang0045ss01790, Vang0137s00330, Vang08g05480, Vang11g14440, Vang0250s00150,
Vang0063ss00870, Vang0934s00040, Vang0002ss01280, Vang03g01030, Vang0304s00250, Vang11g16320, Vang0363s00120, Vang05g05220, Vang0179s00080, Vang11g09910, Vang02g08550, Vang0483s00060, Vang0221s00190, Vang04g16650, Vang05g07220, Vang03g17380, Vang03g13150, Vang0114s00340, Vang05g01100, Vang10g06510, Vang0021ss00950, Vang0408s00090, Vang0057ss00210, Vang01g18490, Vang06g25180,
Vang03g12160, Vang04g16240, Vang03g07660, Vang03g05220, Vang0172s00290, Vang0845s00020, Vang0570s00120, Vang06g10030, Vang11g03050, Vang0204s00020, Vang0002ss00260, Vang07g02940, Vang01g04270, Vang07g05950, Vang01g14490, Vang10g02520, Vang0541s00020, Vang01g00510, Vang01g05080, Vang05g04550, Vang11g01360, Vang07g05700, Vang04g12680, Vang11g06180, Vang0039ss00670,
Vang0005s01800, Vang08g04270, Vang05g06550, Vang0549s00060, Vang11g08140, Vang0126s00010, Vang1028s00020, Vang03g05990, Vang0453s00120, Vang01g12290, Vang0206s00060, Vang0204s00180, Vang03g15940, Vang07g07360, Vang02g02380, Vang06g14360, Vang06g05750, Vang01g01960, Vang11g00650, Vang0472s00010, Vang0005s01810, Vang10g03230, Vang0551s00060, Vang06g07170, Vang0523s00060,
Vang07g02390, Vang01g02620, Vang09g01440, Vang0216s00260, Vang06g19690, Vang10g01540, Vang0039ss00310, Vang06g07380, Vang0217s00040, Vang02g14810, Vang0655s00030, Vang03g01820, Vang0057ss02400, Vang11g05860, Vang01g06290, Vang11g17860, Vang06g21210, Vang0963s00010, Vang09g04110, Vang02g00790, Vang0337s00090, Vang0039ss00920, Vang11g15490, Vang0005s00400, Vang0041ss00830,
Vang0370s00080, Vang05g10510, Vang06g23750, Vang04g01300, Vang01g10360, Vang06g16510, Vang05g01530, Vang0203s00010, Vang02g15470, Vang0221s00260, Vang06g23520, Vang03g05630, Vang07g08170, Vang0010ss02340, Vang04g03860, Vang06g23950, Vang0016ss00290, Vang0022ss03600, Vang01g16730, Vang0578s00030, Vang01g09590, Vang05g00330, Vang01g07660, Vang0994s00040, Vang0171s00140,
Vang01g12140, Vang11g08100, Vang0447s00070, Vang04g04360, Vang11g07290, Vang0578s00100, Vang10g02110, Vang07g07510, Vang0017s00980, Vang0033ss01550, Vang10g03220, Vang0372s00100, Vang0387s00360, Vang01g02400, Vang01g15610, Vang04g17560, Vang0673s00020, Vang01g15810, Vang04g00020, Vang05g02950, Vang0424s00080, Vang04g14750, Vang0022ss04550, Vang11g00380, Vang05g07460,
Vang0214s00090, Vang04g10220, Vang04g05960, Vang0065s00320, Vang01g16360, Vang09g08250, Vang0236s00020, Vang06g10840, Vang06g13110, Vang04g00490, Vang0175s00080, Vang0013ss00840, Vang03g12310, Vang0145s00800, Vang11g10260, Vang0021ss01440, Vang03g12430, Vang11g12780, Vang09g02750, Vang0190s00180, Vang0070s00220, Vang01g07920, Vang0730s00020, Vang11g10050, Vang0045ss01220,
Vang08g02980, Vang0064ss00360, Vang0032ss00280, Vang0058ss00200, Vang06g03010, Vang11g15960, Vang03g06270, Vang05g01360, Vang04g07150, Vang02g15750, Vang0987s00030, Vang06g00070, Vang03g16560, Vang01g09020, Vang0461s00100, Vang01g13500, Vang11g18010, Vang01g11820, Vang0204s00200, Vang05g06670, Vang08g04960, Vang0380s00150, Vang04g03750, Vang0082s00590, Vang09g07240,
Vang10g04620, Vang0134s00600, Vang03g17510, Vang0845s00030, Vang0203s00210, Vang04g17000, Vang0005s01350, Vang01g05230, Vang04g06910, Vang05g10080, Vang02g04750, Vang0490s00200, Vang01g05370, Vang04g09600, Vang04g08340, Vang08g04640, Vang11g02350, Vang0022ss01440, Vang01g13240, Vang03g03860, Vang01g09750, Vang0623s00040, Vang01g01840, Vang04g14300, Vang11g03820,
Vang02g07000, Vang03g08190, Vang0441s00010, Vang10g02120, Vang02g00590, Vang0053ss00140, Vang01g00070, Vang0126s00090, Vang03g02000, Vang01g10250, Vang01g18510, Vang09g09000, Vang02g10650, Vang0173s00060, Vang11g16680, Vang09g04220, Vang06g24180, Vang0286s00120, Vang06g13120, Vang07g05850, Vang0110s00410, Vang0200s00050, Vang09g09180, Vang0614s00010, Vang0022ss03310,
Vang09g07790, Vang10g04750, Vang05g06420, Vang0070s00230, Vang0071ss01110, Vang0033ss01100, Vang0614s00050, Vang06g07650, Vang0039ss01180, Vang02g14500, Vang03g08240, Vang0279s00080, Vang0582s00020, Vang08g01200, Vang0533s00050, Vang02g15620, Vang0894s00010, Vang0021ss01670, Vang0010ss00410, Vang0062ss00260, Vang0174s00120, Vang03g14120, Vang0148s00250, Vang04g12950, Vang0021ss00290,
Vang07g07870, Vang09g04890, Vang0103s00100, Vang02g13190, Vang04g12430, Vang0145s00030, Vang05g02170, Vang0326s00080, Vang06g02950, Vang0685s00040, Vang06g22950, Vang0149s00250, Vang07g04770, Vang0977s00020, Vang0062ss00420, Vang06g15250, Vang01g14610, Vang10g06180, Vang10g03990, Vang0200s00250, Vang0134s00070, Vang11g05240, Vang0351s00030, Vang11g08960, Vang01g15940,
Vang0189s00110, Vang04g15380, Vang0279s00030, Vang0076s00140, Vang0010ss00920, Vang07g06930, Vang09g06020, Vang0159s00410, Vang0022ss01120, Vang0335s00120, Vang0017s01100, Vang04g08700, Vang05g08880, Vang0159s00570, Vang11g15290, Vang0661s00020, Vang01g10710, Vang05g00820, Vang10g00550, Vang0022ss02670, Vang0021ss01120, Vang08g06620, Vang08g02610, Vang05g01400, Vang0987s00010,
Vang0351s00170, Vang0022ss04560, Vang04g17540, Vang0069ss02180, Vang04g16340, Vang0171s00180, Vang0597s00060, Vang06g04900, Vang01g18180, Vang11g10540, Vang05g03040, Vang07g02170, Vang0027ss00820, Vang08g05990, Vang0963s00020, Vang06g21470, Vang0039ss00270, Vang02g02070, Vang06g12900, Vang0069ss01930, Vang02g04580, Vang11g03900, Vang0145s00340, Vang02g05250, Vang06g10650,
Vang04g05720, Vang0718s00080, Vang01g12810, Vang0027ss00960, Vang0156s00430, Vang01g16590, Vang0038s00180, Vang0010ss02910, Vang03g14350, Vang0021ss01960, Vang03g16200, Vang0711s00030, Vang07g05810, Vang0062ss00200, Vang10g01770, Vang0263s00030, Vang05g09320, Vang03g06070, Vang0004ss01170, Vang03g02360, Vang01g14620, Vang01g05650, Vang0022ss02090, Vang01g12120, Vang0850s00010,
Vang06g07600, Vang0026ss00720, Vang06g22910, Vang0198s00230, Vang0829s00010, Vang04g08570, Vang0063ss00980, Vang0635s00060, Vang04g16880, Vang11g06130, Vang0013ss00240, Vang09g04800, Vang0179s00280, Vang11g13720, Vang06g11620, Vang07g06290, Vang0076s00180, Vang0022ss00340, Vang0039ss00290, Vang02g13180, Vang04g08830, Vang0367s00070, Vang11g07310, Vang0082s00110, Vang01g08560,
Vang0530s00010, Vang01g16410, Vang07g00740, Vang10g01920, Vang09g06780, Vang0063ss00330, Vang02g03060, Vang11g05260, Vang0017s01050, Vang11g03870, Vang0041s00040, Vang04g17330, Vang0229s00370, Vang01g10500, Vang10g05560, Vang0064ss00510, Vang04g11740, Vang0011ss00010, Vang04g08560, Vang0262s00050, Vang02g06810, Vang06g20330, Vang0062ss00730, Vang06g22440, Vang0319s00030,
Vang08g04500, Vang1507s00010, Vang06g24650, Vang0652s00010, Vang06g00610, Vang0758s00010, Vang01g05200, Vang04g13430, Vang11g09150, Vang04g03720, Vang10g02400, Vang0033ss01200, Vang04g15640, Vang0221s00380, Vang01g10690, Vang0021ss00760, Vang0204s00090, Vang06g09940, Vang0069ss00670, Vang07g03740, Vang03g09380, Vang04g13150, Vang0159s00300, Vang06g20570, Vang01g16770,
Vang03g02620, Vang05g04590, Vang0010ss02030, Vang0064ss00030, Vang06g11400, Vang03g04600, Vang01g18780, Vang11g18100, Vang04g08610, Vang03g06510, Vang01g12570, Vang03g06880, Vang04g00320, Vang09g02790, Vang0022ss01630, Vang05g05830, Vang1360s00010, Vang02g08670, Vang04g13330, Vang0533s00070, Vang06g23580, Vang09g03820, Vang0041ss00800, Vang01g09850, Vang0064ss00800,
Vang2093s00010, Vang0204s00060, Vang0216s00080, Vang0162s00180, Vang08g01600, Vang1155s00020, Vang0126s00260, Vang03g13130, Vang0021ss02780, Vang11g08720, Vang04g17090, Vang09g02340, Vang09g05470, Vang01g18620, Vang03g14770, Vang0627s00030, Vang11g02440, Vang11g02390, Vang06g21390, Vang06g10610, Vang0026ss00140, Vang0651s00010, Vang10g06570, Vang04g01290, Vang06g08710,
Vang05g01430, Vang0053ss00320, Vang0330s00030, Vang0832s00010, Vang01g17420, Vang0492s00090, Vang0021ss00130, Vang09g06360, Vang1131s00010, Vang0543s00040, Vang08g01670, Vang02g15260, Vang10g00480, Vang08g00820, Vang0767s00040, Vang09g07200, Vang01g06550, Vang11g08930, Vang0410s00020, Vang06g15390, Vang06g21700, Vang0335s00010, Vang0155s00080, Vang09g03390, Vang05g02070,
Vang0032ss00150, Vang02g09430, Vang0308s00040, Vang03g11100, Vang0605s00080, Vang0143s00240, Vang09g06220, Vang11g17540, Vang04g00240, Vang0070s00040, Vang11g03500, Vang07g01950, Vang02g02980, Vang0010ss01740, Vang04g02690, Vang11g15280, Vang06g22810, Vang0017s00080, Vang0032ss00530, Vang04g08760, Vang10g05680, Vang0033ss01440, Vang04g14630, Vang0189s00210, Vang0470s00080,
Vang06g15050, Vang0026ss00010, Vang06g19910, Vang04g17370, Vang06g26190, Vang0200s00200, Vang04g09650, Vang0022ss02740, Vang06g08770, Vang02g07860, Vang07g08190, Vang11g00300, Vang0026ss00340, Vang02g10630, Vang09g00490, Vang11g18980, Vang0892s00010, Vang10g00320, Vang04g09960, Vang05g07640, Vang0262s00090, Vang0063ss01130, Vang01g00030, Vang0022ss02190, Vang0522s00020,
Vang08g04160, Vang0613s00010, Vang06g17810, Vang1905s00010, Vang11g15090, Vang09g04270, Vang0005s00920, Vang10g00580, Vang0248s00060, Vang11g10660, Vang0182s00700, Vang03g01780, Vang0216s00290, Vang06g18930, Vang03g08780, Vang0013ss00680, Vang04g10190, Vang06g11730, Vang11g01530, Vang11g16020, Vang0004ss00530, Vang04g11170, Vang0069ss01440, Vang01g12600, Vang03g04480,
Vang0184s00190, Vang07g02970, Vang02g06780, Vang0121s00140, Vang0349s00050, Vang05g04660, Vang04g11220, Vang09g05890, Vang11g06580, Vang09g00180, Vang03g02160, Vang1133s00010, Vang01g01500, Vang07g01930, Vang11g12260, Vang03g10370, Vang02g14470, Vang0565s00030, Vang03g08470, Vang10g06410, Vang06g09820, Vang0057ss00280, Vang11g18140, Vang0575s00070, Vang04g00200,
Vang0022ss00710, Vang03g01170, Vang01g06480, Vang03g02480, Vang07g01660, Vang0889s00020, Vang04g14570, Vang05g08570, Vang0013ss01190, Vang03g00380, Vang04g00050, Vang11g12960, Vang08g05410, Vang0005s01200, Vang08g05820, Vang0010ss03180, Vang0238s00170, Vang06g10080, Vang05g09150, Vang11g18350, Vang0029ss00470, Vang03g02430, Vang0039ss01780, Vang0069ss00700, Vang0109s00380,
Vang08g05670, Vang0010ss02880, Vang0336s00140, Vang0191s00060, Vang0032ss02270, Vang07g08350, Vang11g13260, Vang06g24420, Vang06g09850, Vang0304s00090, Vang10g02830, Vang01g18820, Vang06g09540, Vang0558s00050, Vang05g04440, Vang0004ss01060, Vang04g13090, Vang03g08850, Vang03g11160, Vang06g11330, Vang05g07760, Vang03g06770, Vang0038s00060, Vang05g10320, Vang09g06460,
Vang0345s00220, Vang06g15560, Vang0982s00030, Vang10g02070, Vang03g11790, Vang06g16590, Vang05g01080, Vang06g20150, Vang1236s00010, Vang08g06790, Vang0738s00020, Vang0057ss02270, Vang02g10740, Vang0032ss00740, Vang11g04220, Vang05g01800, Vang0069ss00400, Vang04g11000, Vang04g06730, Vang11g12220, Vang03g00640, Vang0041s00430, Vang0815s00010, Vang01g11240, Vang0394s00030,
Vang0076s00270, Vang0066ss00160, Vang04g06760, Vang09g06540, Vang06g06180, Vang0278s00040, Vang11g10390, Vang0039ss00770, Vang11g01830, Vang04g17680, Vang0062ss00330, Vang04g08400, Vang02g11320, Vang0733s00060, Vang0027ss00780, Vang0148s00310, Vang06g13950, Vang0497s00040, Vang10g02990, Vang11g15310, Vang01g07640, Vang0005s01070, Vang0429s00060, Vang06g15630, Vang11g12160,
Vang01g11920, Vang0731s00040, Vang11g09220, Vang11g11720, Vang06g09640, Vang05g08230, Vang11g01070, Vang0615s00080, Vang03g11860, Vang0110s00170, Vang03g06130, Vang02g09550, Vang02g10350, Vang0591s00070, Vang06g07040, Vang01g03970, Vang0005s00500, Vang0661s00060, Vang0182s00110, Vang0255s00010, Vang11g02530, Vang0635s00030, Vang09g05370, Vang02g01040, Vang0069ss01730

Regulon: Vang01g02950 targets
